A KEGG organism pathway
Organism: Emticicia oligotrophica (Prokaryotes > Bacteria > Bacteroidota > Emticicia)
The steps and any description are KEGG's general ones. This genome's genes are matched to them by orthology.
Only part of this genome's gene assignments is listed here.

[Genes]
  Emtol_3873: Glycosyl transferase, family 4, conserved region-containing protein [K02851; EC 2.7.8.33, 2.7.8.35]

Name of this pathway: O-Antigen repeat unit biosynthesis - Emticicia oligotrophica
KEGG pathway eol00542
Class: Metabolism > Glycan biosynthesis and metabolism
